Cellular respiration > oxidative phosphorylation > cytochrome c reductase complex > peptidase component MPP heterodimer > subunit alpha
Petunia axillaris, MapMan bin assignment (PLAZA 5.0)

Identifier: 2.4.3.3.1
Parent bin: Cellular respiration > oxidative phosphorylation > cytochrome c reductase complex > peptidase component MPP heterodimer

Genes assigned to this bin (2):
- Peaxi162Scf00298g00106
- Peaxi162Scf00944g00143
